Organism: Aquitalea palustris. Proteins placed by automatic annotation (unreviewed entries).

Sub-pathway: UDP from UMP (UMPK route)
Step 1 of 1: UMP kinase (EC 2.7.4.22). Genes: pyrH (EAY64_09560, A0A454JIU7)
  UMP + ATP = UDP + ADP [RHEA:24400]

Sub-pathway: CTP from UDP
Step 2 of 2: CTP synthase (glutamine hydrolyzing) (EC 6.3.4.2). Genes: EAY64_06995 (A0A454JKA9)
  UTP + L-glutamine + ATP + H2O = CTP + L-glutamate + ADP + phosphate + 2 H(+) [RHEA:26426]
Step 2 of 2: CTP synthase (glutamine hydrolyzing) (EC 6.3.4.2). Genes: pyrG (EAY64_13790, A0A454JG87)
  UTP + L-glutamine + ATP + H2O = CTP + L-glutamate + ADP + phosphate + 2 H(+) [RHEA:26426]
  L-glutamine + H2O = L-glutamate + NH4(+) [RHEA:15889]
  UTP + NH4(+) + ATP = CTP + ADP + phosphate + 2 H(+) [RHEA:16597]

Pathway: CTP biosynthesis via de novo pathway (pyrimidine metabolism) in Aquitalea palustris.
